AMP biosynthesis via salvage pathway in Brevundimonas bullata

Class: Purine metabolism. Proteins placed by automatic annotation (unreviewed entries).

Sub-pathway: AMP from ADP
Step 1 of 1: adenylate kinase (EC 2.7.4.3). Genes: adk (HNP32_003099, A0A7W7IRR5)
  AMP + ATP = 2 ADP [RHEA:12973]
